Pathway: DNA replication - Dickeya fangzhongdai DSM 101947
KEGG pathway dfn03030
Organism: Dickeya fangzhongdai DSM 101947 (Prokaryotes > Bacteria > Enterobacteria > Dickeya)
The steps and any description are KEGG's general ones. This genome's genes are matched to them by orthology.
Class: Genetic Information Processing > Replication and repair

Genes:
CVE23_10690: DNA polymerase III subunit theta [K02345; EC 2.7.7.7]
CVE23_16900: DNA polymerase III subunit epsilon [K02342; EC 2.7.7.7]
CVE23_05455: DNA polymerase III subunit alpha [K02337; EC 2.7.7.7]
CVE23_06155: DNA polymerase III subunit gamma/tau [K02343; EC 2.7.7.7]
holB (CVE23_13835): DNA polymerase III subunit delta' [K02341; EC 2.7.7.7]
CVE23_06580: DNA polymerase III subunit delta [K02340; EC 2.7.7.7]
CVE23_03715: DNA polymerase III subunit psi [K02344; EC 2.7.7.7]
CVE23_02135: DNA polymerase III subunit chi [K02339; EC 2.7.7.7]
CVE23_00010: DNA polymerase III subunit beta [K02338; EC 2.7.7.7]
dnaB (CVE23_02820): replicative DNA helicase [K02314; EC 5.6.2.3]
CVE23_15855: helicase DnaB [K02314; EC 5.6.2.3]
CVE23_18245: replicative DNA helicase DnaB [K02314; EC 5.6.2.3]
CVE23_03480: DNA primase [K02316; EC 2.7.7.101]
CVE23_02870: single-stranded DNA-binding protein [K03111]
CVE23_18350: single-stranded DNA-binding protein SSB1 [K03111]
CVE23_16905: ribonuclease HI [K03469; EC 3.1.26.4]
CVE23_05450: ribonuclease HII [K03470; EC 3.1.26.4]
CVE23_22135: DNA polymerase I [K02335; EC 2.7.7.7]
ligA (CVE23_17835): DNA ligase [K01972; EC 6.5.1.2]
CVE23_22045: NAD-dependent DNA ligase LigB [K01972; EC 6.5.1.2]
